A KEGG organism pathway
Organism: Chlamydotis macqueenii (Macqueen's bustard) (Eukaryotes > Animals > Birds > other Neoaves)
Genes are placed on KEGG's reference pathway by orthology. The organism may not use every step.

Interactions and regulation (reference wiring, genes placed by orthology):
  Leukotriene B4/8(S)-HETE activates PPARA by phosphorylation.
  9-cis-Retinoic acid activates RXRA/RXRG by phosphorylation.
  The complex of PPARA + RXRA/RXRG induces expression of HMGCS2/HMGCS1, PLTP, ME3/ME1, SCD5/SCD, 104479690 [FADS2], CYP7A1, CYP8B1, NR1H3, FABP1, SLC27A4/SLC27A1, LPL, ACSL6 group (ACSL6, ACSL4, ACSL5, ACSL1, ACSL3, ACSBG1, ACSBG2), EHHADH, ACAA1, SCP2, ACOX1/ACOX3/ACOX2, CPT1A, CPT2 and ACADM.
  The complex of PPARD + RXRA/RXRG induces expression of CPT1A, ACADL, LPL, ACOX1/ACOX3/ACOX2 and PDPK1.
  9(S)-HODE/13(S)-HODE activates PPARG by phosphorylation.
  The complex of PPARG + RXRA/RXRG induces expression of SCD5/SCD, NR1H3, CYP27A1, SLC27A4/SLC27A1, CD36, LPL, ACSL6 group, CPT1A, PLIN1/PLIN2, 104483509 [FABP4], ADIPOQ, SORBS1, 104473095 [MMP1], PCK1, 104476371 [AQP7] and GK.

Genes:
  CD36 (104474670): platelet glycoprotein 4 [K06259]
  SLC27A4 (104478414): long-chain fatty acid transport protein 4 [K08745; EC 6.2.1.-]
  SLC27A1 (104481654): long-chain fatty acid transport protein 1 [K08745; EC 6.2.1.-]
  SLC27A2 (104477098): very long-chain acyl-CoA synthetase [K08746; EC 6.2.1.-, 6.2.1.3]
  104483730: long-chain fatty acid transport protein 6-like [K08749]
  104473329: long-chain fatty acid transport protein 6-like [K08749]
  FABP1 (104487095): fatty acid-binding protein, liver [K08750]
  FABP2 (104480732): fatty acid-binding protein, intestinal [K08751]
  104483509: fatty acid-binding protein, adipocyte-like [K08753]
  104475107: fatty acid-binding protein, epidermal-like [K08754]
  FABP6 (104485296): gastrotropin [K08755]
  FABP7 (104484113): fatty acid-binding protein, brain [K08756]
  PPARA (104483160): peroxisome proliferator-activated receptor alpha [K07294]
  RXRA (104479767): LOW QUALITY PROTEIN: retinoic acid receptor RXR-alpha-like [K08524]
  RXRG (104484012): retinoic acid receptor RXR-gamma [K08526]
  PPARD (104475503): peroxisome proliferator-activated receptor delta isoform X1 [K04504]
  PPARG (104483818): peroxisome proliferator-activated receptor gamma isoform X1 [K08530]
  HMGCS2 (104479181): LOW QUALITY PROTEIN: hydroxymethylglutaryl-CoA synthase, mitochondrial-like [K01641; EC 2.3.3.10]
  HMGCS1 (104474587): hydroxymethylglutaryl-CoA synthase, cytoplasmic [K01641; EC 2.3.3.10]
  PLTP (104482277): phospholipid transfer protein [K08761]
  ME3 (104481461): NADP-dependent malic enzyme, mitochondrial-like [K00029; EC 1.1.1.40]
  ME1 (104487740): NADP-dependent malic enzyme [K00029; EC 1.1.1.40]
  104479690: fatty acid desaturase 2-like [K10226; EC 1.14.19.3]
  SCD5 (104475078): stearoyl-CoA desaturase 5-like [K00507; EC 1.14.19.1]
  SCD (104482787): acyl-CoA desaturase-like [K00507; EC 1.14.19.1]
  CYP7A1 (104483775): cholesterol 7-alpha-monooxygenase [K00489; EC 1.14.14.23]
  CYP8B1 (104477299): 7-alpha-hydroxycholest-4-en-3-one 12-alpha-hydroxylase [K07431; EC 1.14.14.139]
  NR1H3 (104474697): oxysterols receptor LXR-alpha [K08536]
  CYP27A1 (104485562): sterol 26-hydroxylase, mitochondrial [K00488; EC 1.14.15.15]
  LPL (104474269): lipoprotein lipase [K01059; EC 3.1.1.34]
  ACSL6 (104483445): long-chain-fatty-acid--CoA ligase 6 [K01897; EC 6.2.1.3]
  ACSL4 (104479854): long-chain-fatty-acid--CoA ligase 4 isoform X1 [K01897; EC 6.2.1.3]
  ACSL5 (104485506): long-chain-fatty-acid--CoA ligase 5 isoform X1 [K01897; EC 6.2.1.3]
  ACSL1 (104486844): long-chain-fatty-acid--CoA ligase 1 isoform X1 [K01897; EC 6.2.1.3]
  ACSL3 (104477960): long-chain-fatty-acid--CoA ligase 3 [K01897; EC 6.2.1.3]
  ACSBG1 (104484517): long-chain-fatty-acid--CoA ligase ACSBG1 [K15013; EC 6.2.1.3]
  ACSBG2 (104485932): long-chain-fatty-acid--CoA ligase ACSBG2 [K15013; EC 6.2.1.3]
  EHHADH (104474898): peroxisomal bifunctional enzyme [K07514; EC 4.2.1.17, 1.1.1.35, 5.3.3.8]
  ACAA1 (104476464): 3-ketoacyl-CoA thiolase, peroxisomal [K07513; EC 2.3.1.16]
  SCP2 (104473793): non-specific lipid-transfer protein [K08764; EC 2.3.1.176]
  ACOX1 (104484449): LOW QUALITY PROTEIN: peroxisomal acyl-coenzyme A oxidase 1 [K00232; EC 1.3.3.6]
  ACOX3 (104482711): peroxisomal acyl-coenzyme A oxidase 3 [K00232; EC 1.3.3.6]
  ACOX2 (104476997): peroxisomal acyl-coenzyme A oxidase 2 [K10214; EC 1.17.99.3]
  CPT1A (104484525): carnitine O-palmitoyltransferase 1, liver isoform [K08765; EC 2.3.1.21]
  CPT2 (104487519): carnitine O-palmitoyltransferase 2, mitochondrial [K08766; EC 2.3.1.21]
  ACADL (104473694): long-chain specific acyl-CoA dehydrogenase, mitochondrial [K00255; EC 1.3.8.8]
  ACADM (104485321): medium-chain specific acyl-CoA dehydrogenase, mitochondrial [K00249; EC 1.3.8.7]
  SORBS1 (104479785): sorbin and SH3 domain-containing protein 1 [K06086]
  PLIN1 (104475903): LOW QUALITY PROTEIN: perilipin-1 [K08768]
  PLIN2 (104474917): perilipin-2 isoform X1 [K17284]
  ADIPOQ (104484049): adiponectin [K07296]
  104473095: interstitial collagenase-like [K01388; EC 3.4.24.7]
  PDPK1 (104480561): 3-phosphoinositide-dependent protein kinase 1 [K06276; EC 2.7.11.1]
  PCK1 (104480931): phosphoenolpyruvate carboxykinase, cytosolic [GTP] isoform X1 [K01596; EC 4.1.1.32]
  GK (104476016): glycerol kinase [K00864; EC 2.7.1.30]
  104476371: aquaporin-7-like [K08771]

Name of this pathway: PPAR signaling pathway - Chlamydotis macqueenii (Macqueen's bustard)
KEGG pathway cmac03320
Class: Organismal Systems > Endocrine system
